# DNA replication - Desulfonema magnum
KEGG pathway dmm03030
Organism: Desulfonema magnum (Prokaryotes > Bacteria > Thermodesulfobacteriota > Desulfonema)
The steps and any description are KEGG's general ones. This genome's genes are matched to them by orthology.
Class: Genetic Information Processing > Replication and repair

Genes
- dnaE (dnm_065670): DNA polymerase III subunit alpha [K02337; EC 2.7.7.7]
- dnaX (dnm_020110): DNA polymerase III subunit gamma/tau [K02343; EC 2.7.7.7]
- holB (dnm_063410): DNA polymerase III subunit delta [K02341; EC 2.7.7.7]
- dnm_063220: DNA polymerase III N-terminal domain-containing protein [K02340; EC 2.7.7.7]
- dnaN (dnm_006400): Beta sliding clamp [K02338; EC 2.7.7.7]
- dnaB (dnm_028630): Replicative DNA helicase [K02314; EC 5.6.2.3]
- dnaG (dnm_010620): DNA primase [K02316; EC 2.7.7.101]
- ssb (dnm_047990): single-stranded DNA-binding protein, helix-destabilizing [K03111]
- rnhA (dnm_054770): Ribonuclease H [K03469; EC 3.1.26.4]
- rnhB (dnm_033950): Ribonuclease HII [K03470; EC 3.1.26.4]
- polA (dnm_080790): DNA polymerase I [K02335; EC 2.7.7.7]
- ligA1 (dnm_055080): DNA ligase [K01972; EC 6.5.1.2]
- ligA2 (dnm_098170): DNA ligase [K01972; EC 6.5.1.2]
